A KEGG organism pathway
Organism: Algicella marina (Prokaryotes > Bacteria > Alphaproteobacteria > Algicella)
Projected from a reference pathway through KEGG orthologs, so not all of it need apply to this organism.

## Genes
- GO499_02060: D-alanine--D-alanine ligase [K01921; EC 6.3.2.4]
- alr (GO499_06230): alanine racemase [K01775; EC 5.1.1.1]
- murF (GO499_02005): UDP-N-acetylmuramoyl-tripeptide--D-alanyl-D-alanine ligase [K01929; EC 6.3.2.10]
- GO499_02010: phospho-N-acetylmuramoyl-pentapeptide-transferase [K01000; EC 2.7.8.13]
- GO499_02035: UDP-N-acetylglucosamine--N-acetylmuramyl-(pentapeptide) pyrophosphoryl-undecaprenol N-acetylglucosamine transferase [K02563; EC 2.4.1.227]

The pathway described above: Vancomycin resistance - Algicella marina
KEGG pathway amaq01502
Class: Human Diseases > Drug resistance: antimicrobial
